Organism: Curtobacterium flaccumfaciens. Proteins placed by automatic annotation (unreviewed entries).

Sub-pathway: N(2)-acetyl-L-ornithine from L-glutamate
Step 1 of 4: amino-acid N-acetyltransferase (EC 2.3.1.1); glutamate N-acetyltransferase (EC 2.3.1.35). Genes: argJ (EDF64_111137, A0A4R6DF83)
  L-glutamate + acetyl-CoA = N-acetyl-L-glutamate + CoA + H(+) [RHEA:24292]
  N(2)-acetyl-L-ornithine + L-glutamate = N-acetyl-L-glutamate + L-ornithine [RHEA:15349]
Step 2 of 4: acetylglutamate kinase (EC 2.7.2.8). Genes: argB (EDF64_111138, A0A4R6DE12)
  N-acetyl-L-glutamate + ATP = N-acetyl-L-glutamyl 5-phosphate + ADP [RHEA:14629]
Step 3 of 4: N-acetyl-gamma-glutamyl-phosphate reductase (EC 1.2.1.38). Genes: argC (EDF64_111136, A0A4R6DF78)
  N-acetyl-L-glutamate 5-semialdehyde + phosphate + NADP(+) = N-acetyl-L-glutamyl 5-phosphate + NADPH + H(+) [RHEA:21588]
Step 4 of 4: acetylornithine transaminase (EC 2.6.1.11). Genes: argD (EDF64_111139, A0A4R6DDM6)
  N(2)-acetyl-L-ornithine + 2-oxoglutarate = N-acetyl-L-glutamate 5-semialdehyde + L-glutamate [RHEA:18049]

Sub-pathway: carbamoyl phosphate from bicarbonate
Step 1 of 1: carbamoyl-phosphate synthase (glutamine-hydrolyzing) (EC 6.3.5.5). Genes: carA (EDF64_104161, A0A4R6DKR1)
  hydrogencarbonate + L-glutamine + 2 ATP + H2O = carbamoyl phosphate + L-glutamate + 2 ADP + phosphate + 2 H(+) [RHEA:18633]
  L-glutamine + H2O = L-glutamate + NH4(+) [RHEA:15889]
Step 1 of 1: carbamoyl-phosphate synthase (glutamine-hydrolyzing) (EC 6.3.5.5); carbamoyl-phosphate synthase (ammonia) (EC 6.3.4.16). Genes: carB (EDF64_104160, A0A4R6DJ77)
  hydrogencarbonate + L-glutamine + 2 ATP + H2O = carbamoyl phosphate + L-glutamate + 2 ADP + phosphate + 2 H(+) [RHEA:18633]
  hydrogencarbonate + NH4(+) + 2 ATP = carbamoyl phosphate + 2 ADP + phosphate + 2 H(+) [RHEA:18029]

Sub-pathway: L-arginine from L-ornithine and carbamoyl phosphate
Step 2 of 3: argininosuccinate synthase (EC 6.3.4.5). Genes: argG (EDF64_11164, A0A4R6DDK2), argG (EDF64_111141, A0A4R6DDZ9)
  L-citrulline + L-aspartate + ATP = 2-(N(omega)-L-arginino)succinate + AMP + diphosphate + H(+) [RHEA:10932]
Step 3 of 3: argininosuccinate lyase (EC 4.3.2.1). Genes: argH (EDF64_111142, A0A4R6DEI5)
  2-(N(omega)-L-arginino)succinate = fumarate + L-arginine [RHEA:24020]

Pathway: L-arginine biosynthesis (amino-acid biosynthesis) in Curtobacterium flaccumfaciens.
